Organism: Microbacterium thalassium. Proteins placed by automatic annotation (unreviewed entries).

Sub-pathway: L-leucine from 3-methyl-2-oxobutanoate
Step 1 of 4: 2-isopropylmalate synthase (EC 2.3.3.13). Genes: leuA (HD594_002308, A0A7X0KV92)
  3-methyl-2-oxobutanoate + acetyl-CoA + H2O = (2S)-2-isopropylmalate + CoA + H(+) [RHEA:21524]
Step 2 of 4: 3-isopropylmalate dehydratase (EC 4.2.1.33). Genes: leuD (HD594_002481, A0A7X0FR55), leuC (HD594_002482, A0A7X0FR59)
  (2R,3S)-3-isopropylmalate = (2S)-2-isopropylmalate [RHEA:32287]
Step 3 of 4: 3-isopropylmalate dehydrogenase (EC 1.1.1.85). Genes: leuB (HD594_002500, A0A7X0FR67)
  (2R,3S)-3-isopropylmalate + NAD(+) = 4-methyl-2-oxopentanoate + CO2 + NADH [RHEA:32271]
Step 4 of 4: branched-chain-amino-acid transaminase (EC 2.6.1.42). Genes: HD594_002499 (A0A7X0FSF9)
  L-leucine + 2-oxoglutarate = 4-methyl-2-oxopentanoate + L-glutamate [RHEA:18321]
  L-isoleucine + 2-oxoglutarate = (S)-3-methyl-2-oxopentanoate + L-glutamate [RHEA:24801]
  L-valine + 2-oxoglutarate = 3-methyl-2-oxobutanoate + L-glutamate [RHEA:24813]

Pathway: L-leucine biosynthesis (amino-acid biosynthesis) in Microbacterium thalassium.
